# BMP3
Organism: Homo sapiens
Evidence: text mining, prediction, high-throughput screens or automatic expansion of pathway diagrams; not curated as such by hand
Identifier: P12645
Protein name: Bone morphogenetic protein 3

Text-mined or predicted regulation:
Transcription factors without a cited paper, each regulates transcription of BMP3: CTCF, E2F4, FOXA1, GATA3, RUNX1, TFAP2C [PAZAR, DoRothEA confidence D]; PCGF2 [ReMap, DoRothEA confidence D]

Intercellular roles and location: extracellular, ligand, ligand regulator, secreted